Nitrogen metabolism - Hylemonella gracilis
KEGG pathway hgr00910
Organism: Hylemonella gracilis (Prokaryotes > Bacteria > Betaproteobacteria > Hylemonella)
The steps and any description are KEGG's general ones. This genome's genes are matched to them by orthology.
Class: Metabolism > Energy metabolism

The biological process of the nitrogen cycle is a complex interplay among different microorganisms catalyzing different reactions, where nitrogen is found in various oxidation states ranging from +5 in nitrate to -3 in ammonia. The core nitrogen cycle involves four reduction pathways and two oxidation pathways. Nitrogen fixation is the process of reducing atmospheric molecular nitrogen to ammonia, a biologically useful reduced form incorporated into amino acids and other vital compounds. The ability of fixing atmospheric nitrogen by the nitrogenase enzyme complex is present in restricted prokaryotes (diazotrophs). The other reduction pathways are assimilatory nitrate reduction and dissimilatory nitrate reduction both for conversion to ammonia, and denitrification. Denitrification is a respiration in which nitrate or nitrite is reduced as a terminal electron acceptor under low oxygen or anoxic conditions, producing gaseous nitrogen compounds (N2, NO and N2O) to the atmosphere. The two oxidation pathways are nitrification and anaerobic ammonium oxidation (anammox). Nitrification is the oxidation of ammonia (NH3) with oxygen into nitrite followed by the oxidation of nitrite into nitrate. The first step is performed by ammonia-oxidizing microorganisms (e.g., Nitrosomonas and Nitrosococcus) and the second step by nitrite-oxidizing microorganisms (e.g., Nitrobacter). Anammox is a biochemical process of oxidizing ammonium (NH4+) into dinitrogen gas (N2) using nitrite as an electron acceptor. It occurs in the anammoxosome, a membrane bound compartment inside the cytoplasm, of anammox bacteria (e.g., Planctomycetes).

Assimilatory nitrate reduction, nitrate => ammonia (module M00531, complete in this genome):
1. Nitrate <=> Nitrite. Nitrite + Acceptor + H2O <=> Nitrate + Reduced acceptor (R00798, EC 1.7.99.-). Catalysed by assimilatory nitrate reductase catalytic subunit: DW355_15225.
2. Nitrite => Ammonia. Ammonia + 3 NAD+ + 2 H2O <=> Nitrite + 3 NADH + 3 H+ (R00787, EC 1.7.1.4). Catalysed by nitrite reductase [NAD(P)H] small subunit: nirD (DW355_15220); nitrite reductase [NAD(P)H] large subunit: DW355_15215. Alternatively: Ammonia + 3 NADP+ + 2 H2O <=> Nitrite + 3 NADPH + 3 H+ (R00789, EC 1.7.1.4). Catalysed by nitrite reductase [NAD(P)H] small subunit: nirD; nitrite reductase [NAD(P)H] large subunit: DW355_15215.

Further reactions:
- Carbamoyl phosphate => Carbamate. ATP + Carbamate <=> ADP + Carbamoyl phosphate (R01395, EC 2.7.2.2). Catalysed by carbamate kinase: arcC (DW355_12280).
- Ammonia => L-Glutamine. ATP + L-Glutamate + Ammonia <=> ADP + Orthophosphate + L-Glutamine (R00253, EC 6.3.1.2). Catalysed by glutamine synthetase: glnA (DW355_10740), DW355_02625, DW355_03905, glnT (DW355_03955).
- L-Glutamate <=> Ammonia. L-Glutamate + NAD+ + H2O <=> 2-Oxoglutarate + Ammonia + NADH + H+ (R00243, EC 1.4.1.3). Catalysed by glutamate dehydrogenase (NAD(P)+): DW355_02370.
- L-Glutamate <=> Ammonia. L-Glutamate + NADP+ + H2O <=> 2-Oxoglutarate + Ammonia + NADPH + H+ (R00248, EC 1.4.1.13, 1.4.1.3). Catalysed by glutamate dehydrogenase (NAD(P)+): DW355_02370; glutamate synthase (NADPH) large chain: DW355_08110; glutamate synthase (NADPH) small chain: DW355_08115.
- L-Glutamine => L-Glutamate. 2 L-Glutamate + NADP+ <=> L-Glutamine + 2-Oxoglutarate + NADPH + H+ (R00114, EC 1.4.1.13). Catalysed by glutamate synthase (NADPH) large chain: DW355_08110; glutamate synthase (NADPH) small chain: DW355_08115.
- CO2 => HCO3-. HCO3- + H+ <=> CO2 + H2O (R10092, EC 4.2.1.1). Catalysed by carbonic anhydrase: DW355_04940; carbonic anhydrase: DW355_05595.
- HCO3- + Cyanate => Carbamate. Cyanate + H+ + HCO3- <=> CO2 + Carbamate (R03546, EC 4.2.1.104). Catalysed by cyanate lyase: cynS (DW355_02890).
- 2-Nitropropane => Nitrite. Ethylnitronate + Oxygen + Reduced FMN <=> Acetaldehyde + Nitrite + FMN + H2O (R00025, EC 1.13.12.16). Catalysed by nitronate monooxygenase: DW355_04760, DW355_15710.
- Formamide => Ammonia + Formate. Formamide + H2O <=> Formate + Ammonia (R00524, EC 3.5.1.49). Catalysed by formamidase: DW355_06820.

Other genes on the map:
- DW355_02905: nitrate ABC transporter substrate-binding protein [K15576]
- DW355_15200: nitrate ABC transporter substrate-binding protein [K15576]
- ntrB (DW355_02900): nitrate ABC transporter, permease protein [K15577]
- ntrB (DW355_15205): nitrate ABC transporter, permease protein [K15577]
- DW355_02895: ABC transporter ATP-binding protein [K15578; EC 7.3.2.4]
- DW355_15210: ABC transporter ATP-binding protein [K15578; EC 7.3.2.4]

Modules complete in this genome:
- Assimilatory nitrate reduction, nitrate => ammonia (M00531)
